# Oxidative phosphorylation - Cutibacterium modestum
KEGG pathway prl00190
Organism: Cutibacterium modestum (Prokaryotes > Bacteria > Actinomycetota > Cutibacterium)
The steps and any description are KEGG's general ones. This genome's genes are matched to them by orthology.
Class: Metabolism > Energy metabolism

Reactions:
Succinate + Quinone => Fumarate + Hydroquinone. Quinone + Succinate <=> Hydroquinone + Fumarate (R02164, EC 1.3.5.1). Catalysed by succinate dehydrogenase flavoprotein subunit: sdhA (BCB70_01265), sdhA (BCB70_11300); succinate dehydrogenase iron-sulfur subunit: BCB70_01270, BCB70_11305; succinate dehydrogenase cytochrome b subunit: BCB70_01260, BCB70_11295.
Ubiquinone + NADH + H+ => Ubiquinol + NAD+. Ubiquinone + NADH + H+ + 4 H+ <=> Ubiquinol + NAD+ + 4 H+ (R11945, EC 7.1.1.2). Catalysed by NADH-quinone oxidoreductase subunit A: BCB70_08740; NADH-quinone oxidoreductase subunit B: BCB70_08745, BCB70_08890; NADH-quinone oxidoreductase subunit C: BCB70_08750, BCB70_08895; NADH-quinone oxidoreductase subunit D: BCB70_05110, BCB70_08755; NADH-quinone oxidoreductase subunit E: BCB70_08760; NADH-quinone oxidoreductase subunit F: BCB70_08765; NADH-quinone oxidoreductase subunit G: BCB70_08770; NADH-quinone oxidoreductase subunit H: BCB70_08775; NADH-quinone oxidoreductase subunit I: BCB70_08780, BCB70_08900; NADH-quinone oxidoreductase subunit J: BCB70_08785; NADH-quinone oxidoreductase subunit K: BCB70_08790; NADH-quinone oxidoreductase subunit L: BCB70_08795; NADH-quinone oxidoreductase subunit M: BCB70_08800; NADH-quinone oxidoreductase subunit N: BCB70_08805.

Other genes on the map:
BCB70_05860: NADH dehydrogenase [K03885; EC 1.6.5.9]
BCB70_00135: ubiquinol-cytochrome C reductase [K03890; EC 7.1.1.8]
BCB70_00130: ubiquinol-cytochrome c reductase cytochrome b subunit [K03891; EC 7.1.1.8]
BCB70_00140: cystathionine beta-lyase [K03889; EC 7.1.1.8]
BCB70_10605: protoheme IX farnesyltransferase [K02257; EC 2.5.1.141]
BCB70_00095: cytochrome C oxidase subunit IV [K27109; EC 7.1.1.9]
BCB70_00145: cytochrome B [K02276; EC 7.1.1.9]
BCB70_00090: cytochrome c oxidase subunit I [K02274; EC 7.1.1.9]
BCB70_00085: cytochrome c oxidase subunit II [K02275; EC 7.1.1.9]
BCB70_10615: cytochrome oxidase assembly protein [K02259; EC 1.17.99.9]
BCB70_11900: hypothetical protein [K02259; EC 1.17.99.9]
BCB70_05720: cytochrome BD ubiquinol oxidase subunit I [K00425; EC 7.1.1.7]
BCB70_05725: cytochrome d ubiquinol oxidase subunit II [K00426; EC 7.1.1.7]
BCB70_02850: F0F1 ATP synthase subunit alpha [K02111; EC 7.1.2.2, 7.2.2.1]
BCB70_02840: F0F1 ATP synthase subunit beta [K02112; EC 7.1.2.2, 7.2.2.1]
BCB70_02845: F0F1 ATP synthase subunit gamma [K02115]
BCB70_02855: ATP synthase F1 subunit delta [K02113]
BCB70_02835: ATP synthase F1 subunit epsilon [K02114]
BCB70_02870: ATP synthase F0 subunit A [K02108]
BCB70_02860: F0F1 ATP synthase subunit B [K02109]
BCB70_02865: ATP synthase F0 subunit C [K02110]
BCB70_05270: inorganic pyrophosphatase [K01507; EC 3.6.1.1]
BCB70_04780: RNA degradosome polyphosphate kinase [K00937; EC 2.7.4.1]
BCB70_02520: polyphosphate kinase 2 [K22468; EC 2.7.4.34]

Modules complete in this genome:
NADH:quinone oxidoreductase, prokaryotes (M00144)
Cytochrome bc1 complex respiratory unit (M00151)
Cytochrome c oxidase, prokaryotes (M00155)
F-type ATPase, prokaryotes and chloroplasts (M00157)
